L-threonine biosynthesis in Trifolium subterraneum

Class: Amino-acid biosynthesis. Proteins placed by automatic annotation (unreviewed entries).

Sub-pathway: L-threonine from L-aspartate
Step 1 of 5: aspartate kinase (EC 2.7.2.4). Genes: TSUD_287080 (A0A2Z6LU46), TSUD_322920 (A0A2Z6LXS5)
  L-aspartate + ATP = 4-phospho-L-aspartate + ADP [RHEA:23776]
Step 1 of 5: aspartate kinase (EC 2.7.2.4); homoserine dehydrogenase (EC 1.1.1.3). Genes: TSUD_322290 (A0A2Z6N275), TSUD_68680 (A0A2Z6N3P7)
  L-aspartate + ATP = 4-phospho-L-aspartate + ADP [RHEA:23776]
  L-homoserine + NADP(+) = L-aspartate 4-semialdehyde + NADPH + H(+) [RHEA:15761]
Step 2 of 5: aspartate-semialdehyde dehydrogenase (EC 1.2.1.11). Genes: TSUD_73620 (A0A2Z6M2J4)
  L-aspartate 4-semialdehyde + phosphate + NADP(+) = 4-phospho-L-aspartate + NADPH + H(+) [RHEA:24284]
Step 3 of 5: homoserine dehydrogenase (EC 1.1.1.3). Genes: TSUD_403940 (A0A2Z6NTG7)
  L-homoserine + NADP(+) = L-aspartate 4-semialdehyde + NADPH + H(+) [RHEA:15761]
Step 4 of 5: homoserine kinase (EC 2.7.1.39). Genes: TSUD_67010 (A0A2Z6MTG1)
  L-homoserine + ATP = O-phospho-L-homoserine + ADP + H(+) [RHEA:13985]
Step 5 of 5: threonine synthase (EC 4.2.3.1). Genes: TSUD_111310 (A0A2Z6LS45), TSUD_206230 (A0A2Z6MKW3)
  O-phospho-L-homoserine + H2O = L-threonine + phosphate [RHEA:10840]
